Organism: Comamonas thiooxydans CNB-1, genome GCF_000093145.3 (Betaproteobacteria); 5 of 7 orthologous groups of one pathway present.

- NrdD, Anaerobic ribonucleoside-triphosphate reductase (COG1328; EC 1.1.98.6): CTCNB1_RS20840 (WP_012839809.1, 969 aa)
  a ribonucleoside 5'-triphosphate + formate + H(+) = a 2'-deoxyribonucleoside 5'-triphosphate + CO2 + H2O
- Dcd, dCTP deaminase (COG0717; EC 3.5.4.13): CTCNB1_RS18785 (WP_003052512.1, 188 aa)
  dCTP + H2O + H(+) = dUTP + NH4(+)
- Dut, dUTP pyrophosphatase (dUTPase) (COG0756; EC 3.6.1.23): CTCNB1_RS05755 (WP_012837362.1, 149 aa)
  dUTP + H2O = dUMP + diphosphate + H(+)
- ThyA, Thymidylate synthase (COG0207; EC 2.1.1.45): CTCNB1_RS16755 (WP_041744255.1, 276 aa)
  dUMP + (6R)-5,10-methylene-5,6,7,8-tetrahydrofolate = 7,8-dihydrofolate + dTMP
- Tmk, Thymidylate kinase (COG0125; EC 2.7.4.9): CTCNB1_RS08310 (WP_012837771.1, 229 aa)
  dTMP + ATP = dTDP + ADP
Not found in this genome: Dut2 (COG4508), ThyX (COG1351)

Pathway or system: Thymidylate biosynthesis.
